Peptidoglycan biosynthesis - Thermaerobacter composti
KEGG pathway tcp00550
Organism: Thermaerobacter composti (Prokaryotes > Bacteria > Clostridia > Thermaerobacter)
The steps and any description are KEGG's general ones. This genome's genes are matched to them by orthology.
Only part of this genome's gene assignments is listed here.
Class: Metabolism > Glycan biosynthesis and metabolism

Peptidoglycan is a macromolecule made of long aminosugar strands cross-linked by short peptides. It forms the cell wall in bacteria surrounding the cytoplasmic membrane. The glycan strands are typically comprised of repeating N-acetylglucosamine (GlcNAc) and N-acetylmuramic acid (MurNAc) disaccharides. Each MurNAc is linked to a peptide of three to five amino acid residues. Disaccharide subunits are first assembled on the cytoplasmic side of the bacterial membrane on a polyisoprenoid anchor (lipid I and II). Polymerization of disaccharide subunits by transglycosylases and cross-linking of glycan strands by transpeptidases occur on the other side of the membrane. Bacterial cell wall biosynthesis inhibitors form a major class of antibiotics.

## Reactions
- UDP-N-acetyl-alpha-D-glucosamine => UDP-N-acetyl-3-(1-carboxyvinyl)-D-glucosamine. Phosphoenolpyruvate + UDP-N-acetyl-alpha-D-glucosamine <=> UDP-N-acetyl-3-(1-carboxyvinyl)-D-glucosamine + Orthophosphate (R00660, EC 2.5.1.7). Catalysed by UDP-N-acetylglucosamine 1-carboxyvinyltransferase: murA (Q5761_00690).
- UDP-N-acetyl-3-(1-carboxyvinyl)-D-glucosamine => UDP-N-acetylmuramate. UDP-N-acetylmuramate + NAD+ <=> UDP-N-acetyl-3-(1-carboxyvinyl)-D-glucosamine + NADH + H+ (R03191, EC 1.3.1.98). Catalysed by UDP-N-acetylmuramate dehydrogenase: murB (Q5761_04280).
- UDP-N-acetylmuramate => UDP-N-acetylmuramoyl-L-alanine. ATP + UDP-N-acetylmuramate + L-Alanine <=> ADP + Orthophosphate + UDP-N-acetylmuramoyl-L-alanine (R03193, EC 6.3.2.8). Catalysed by UDP-N-acetylmuramate--alanine ligase: murC (Q5761_01205).
- UDP-N-acetylmuramoyl-L-alanine => UDP-N-acetylmuramoyl-L-alanyl-D-glutamate. ATP + UDP-N-acetylmuramoyl-L-alanine + D-Glutamate <=> ADP + Orthophosphate + UDP-N-acetylmuramoyl-L-alanyl-D-glutamate (R02783, EC 6.3.2.9). Catalysed by UDP-N-acetylmuramoylalanine--D-glutamate ligase: murD (Q5761_01600).
- UDP-N-acetylmuramoyl-L-alanyl-gamma-D-glutamyl-L-lysine + D-Alanyl-D-alanine => UDPMurNAc(oyl-L-Ala-D-gamma-Glu-L-Lys-D-Ala-D-Ala). ATP + UDP-N-acetylmuramoyl-L-alanyl-gamma-D-glutamyl-L-lysine + D-Alanyl-D-alanine <=> ADP + Orthophosphate + UDPMurNAc(oyl-L-Ala-D-gamma-Glu-L-Lys-D-Ala-D-Ala) (R04573, EC 6.3.2.10). Catalysed by UDP-N-acetylmuramoyl-tripeptide--D-alanyl-D-alanine ligase: murF (Q5761_04260).
- UDPMurNAc(oyl-L-Ala-D-gamma-Glu-L-Lys-D-Ala-D-Ala) + di-trans,poly-cis-Undecaprenyl phosphate => MurAc(oyl-L-Ala-D-gamma-Glu-L-Lys-D-Ala-D-Ala)-diphospho-undecaprenol. UDPMurNAc(oyl-L-Ala-D-gamma-Glu-L-Lys-D-Ala-D-Ala) + di-trans,poly-cis-Undecaprenyl phosphate <=> UMP + MurAc(oyl-L-Ala-D-gamma-Glu-L-Lys-D-Ala-D-Ala)-diphospho-undecaprenol (R05629, EC 2.7.8.13). Catalysed by phospho-N-acetylmuramoyl-pentapeptide-transferase: mraY (Q5761_04265).
- MurAc(oyl-L-Ala-D-gamma-Glu-L-Lys-D-Ala-D-Ala)-diphospho-undecaprenol => Undecaprenyl-diphospho-N-acetylmuramoyl-(N-acetylglucosamine)-L-alanyl-gamma-D-glutamyl-L-lysyl-D-alanyl-D-alanine. MurAc(oyl-L-Ala-D-gamma-Glu-L-Lys-D-Ala-D-Ala)-diphospho-undecaprenol + UDP-N-acetyl-alpha-D-glucosamine <=> Undecaprenyl-diphospho-N-acetylmuramoyl-(N-acetylglucosamine)-L-alanyl-gamma-D-glutamyl-L-lysyl-D-alanyl-D-alanine + UDP (R05662, EC 2.4.1.227). Catalysed by UDP-N-acetylglucosamine--N-acetylmuramyl-(pentapeptide) pyrophosphoryl-undecaprenol N-acetylglucosamine transferase: murG (Q5761_04275).
- UDP-N-acetylmuramoyl-L-alanyl-D-glutamate => UDP-N-acetylmuramoyl-L-alanyl-gamma-D-glutamyl-meso-2,6-diaminopimelate. ATP + UDP-N-acetylmuramoyl-L-alanyl-D-glutamate + meso-2,6-Diaminoheptanedioate <=> ADP + Orthophosphate + UDP-N-acetylmuramoyl-L-alanyl-gamma-D-glutamyl-meso-2,6-diaminopimelate (R02788, EC 6.3.2.13). Catalysed by UDP-N-acetylmuramoyl-L-alanyl-D-glutamate--2,6-diaminopimelate ligase: Q5761_04255, Q5761_10060.
- UDP-N-acetylmuramoyl-L-alanyl-gamma-D-glutamyl-meso-2,6-diaminopimelate + D-Alanyl-D-alanine => UDP-N-acetylmuramoyl-L-alanyl-D-glutamyl-6-carboxy-L-lysyl-D-alanyl-D-alanine. ATP + UDP-N-acetylmuramoyl-L-alanyl-gamma-D-glutamyl-meso-2,6-diaminopimelate + D-Alanyl-D-alanine <=> ADP + Orthophosphate + UDP-N-acetylmuramoyl-L-alanyl-D-glutamyl-6-carboxy-L-lysyl-D-alanyl-D-alanine (R04617, EC 6.3.2.10). Catalysed by UDP-N-acetylmuramoyl-tripeptide--D-alanyl-D-alanine ligase: murF.
- UDP-N-acetylmuramoyl-L-alanyl-D-glutamyl-6-carboxy-L-lysyl-D-alanyl-D-alanine + di-trans,poly-cis-Undecaprenyl phosphate => Undecaprenyl-diphospho-N-acetylmuramoyl-L-alanyl-D-glutamyl-meso-2,6-diaminopimeloyl-D-alanyl-D-alanine. UDP-N-acetylmuramoyl-L-alanyl-D-glutamyl-6-carboxy-L-lysyl-D-alanyl-D-alanine + di-trans,poly-cis-Undecaprenyl phosphate <=> UMP + Undecaprenyl-diphospho-N-acetylmuramoyl-L-alanyl-D-glutamyl-meso-2,6-diaminopimeloyl-D-alanyl-D-alanine (R05630, EC 2.7.8.13). Catalysed by phospho-N-acetylmuramoyl-pentapeptide-transferase: mraY.
- Undecaprenyl-diphospho-N-acetylmuramoyl-L-alanyl-D-glutamyl-meso-2,6-diaminopimeloyl-D-alanyl-D-alanine => Undecaprenyl-diphospho-N-acetylmuramoyl-(N-acetylglucosamine)-L-alanyl-D-glutamyl-meso-2,6-diaminopimeloyl-D-alanyl-D-alanine. Undecaprenyl-diphospho-N-acetylmuramoyl-L-alanyl-D-glutamyl-meso-2,6-diaminopimeloyl-D-alanyl-D-alanine + UDP-N-acetyl-alpha-D-glucosamine <=> Undecaprenyl-diphospho-N-acetylmuramoyl-(N-acetylglucosamine)-L-alanyl-D-glutamyl-meso-2,6-diaminopimeloyl-D-alanyl-D-alanine + UDP (R05032, EC 2.4.1.227). Catalysed by UDP-N-acetylglucosamine--N-acetylmuramyl-(pentapeptide) pyrophosphoryl-undecaprenol N-acetylglucosamine transferase: murG.
- UDP-N-acetyl-3-(1-carboxyvinyl)-D-glucosamine => UDP-N-acetylmuramate. UDP-N-acetylmuramate + NADP+ <=> UDP-N-acetyl-3-(1-carboxyvinyl)-D-glucosamine + NADPH + H+ (R03192, EC 1.3.1.98). Catalysed by UDP-N-acetylmuramate dehydrogenase: murB.
- D-Alanine <=> D-Alanyl-D-alanine. ATP + 2 D-Alanine <=> ADP + Orthophosphate + D-Alanyl-D-alanine (R01150, EC 6.3.2.4). Catalysed by D-alanine-D-alanine ligase: Q5761_11270.
- trans,trans-Farnesyl diphosphate => di-trans,poly-cis-Undecaprenyl diphosphate. trans,trans-Farnesyl diphosphate + 8 Isopentenyl diphosphate <=> di-trans,poly-cis-Undecaprenyl diphosphate + 8 Diphosphate (R06447, EC 2.5.1.31). Catalysed by undecaprenyl diphosphate synthase: Q5761_04950.
- di-trans,poly-cis-Undecaprenyl diphosphate => di-trans,poly-cis-Undecaprenyl phosphate. di-trans,poly-cis-Undecaprenyl diphosphate + H2O <=> di-trans,poly-cis-Undecaprenyl phosphate + Orthophosphate (R05627, EC 3.6.1.27). Catalysed by undecaprenyl-diphosphatase: Q5761_05120.

## Other genes on the map
- ftsW (Q5761_04270): putative lipid II flippase FtsW [K03588; EC 2.4.99.28]
- Q5761_04130: PBP1A family penicillin-binding protein [K05366; EC 2.4.99.28, 3.4.16.4]
- mrdA (Q5761_11445): penicillin-binding protein 2 [K05515; EC 3.4.16.4]
- rodA (Q5761_11425): rod shape-determining protein RodA [K05837; EC 2.4.99.28]
- Q5761_05165: D-alanyl-D-alanine carboxypeptidase family protein [K07258; EC 3.4.16.4]
- Q5761_05180: D-alanyl-D-alanine carboxypeptidase family protein [K07258; EC 3.4.16.4]
- Q5761_05655: D-alanyl-D-alanine carboxypeptidase family protein [K07258; EC 3.4.16.4]
- Q5761_06580: D-alanyl-D-alanine carboxypeptidase family protein [K07258; EC 3.4.16.4]
